MapMan bin: Phytohormone action > cytokinin > biosynthesis
Species: Vaccinium macrocarpon
Database: MapMan bin assignment (PLAZA 5.0)
Identifier: 11.4.1
Parent bin: Phytohormone action > cytokinin
Child terms with annotated genes: Phytohormone action > cytokinin > biosynthesis > adenylate isopentenyltransferase (4); Phytohormone action > cytokinin > biosynthesis > cytokinin phosphoribohydrolase (10)

Phytohormone action > cytokinin > biosynthesis > adenylate isopentenyltransferase (4):
- vmacro08273
- vmacro02555
- vmacro15302
- vmacro19439

Phytohormone action > cytokinin > biosynthesis > cytokinin phosphoribohydrolase (10):
vmacro03208, vmacro02312, vmacro07465, vmacro04398, vmacro17277, vmacro04343, vmacro00124, vmacro13673, vmacro20029, vmacro21717
